Pathway: Arginine biosynthesis - Cyprinodon variegatus (sheepshead minnow)
KEGG pathway cvg00220
Organism: Cyprinodon variegatus (sheepshead minnow) (Eukaryotes > Animals > Fishes > other Teleostei)
Genes are placed on KEGG's reference pathway by orthology. The organism may not use every step.
Class: Metabolism > Amino acid metabolism

Urea cycle (module M00029, complete in this genome)
Step 1: Ammonia => Carbamoyl phosphate. 2 ATP + Ammonia + CO2 + H2O <=> 2 ADP + Orthophosphate + Carbamoyl phosphate (R00149, EC 6.3.4.16). Catalysed by carbamoyl-phosphate synthase (ammonia): cps1 (107088030).
Step 2: Carbamoyl phosphate + L-Ornithine => L-Citrulline. Carbamoyl phosphate + L-Ornithine <=> Orthophosphate + L-Citrulline (R01398, EC 2.1.3.3). Catalysed by ornithine carbamoyltransferase: otc (107091437).
Step 3: L-Citrulline + L-Aspartate => N-(L-Arginino)succinate. ATP + L-Citrulline + L-Aspartate <=> AMP + Diphosphate + N-(L-Arginino)succinate (R01954, EC 6.3.4.5). Catalysed by argininosuccinate synthase: ass1 (107095692).
Step 4: N-(L-Arginino)succinate => L-Arginine + Fumarate. N-(L-Arginino)succinate <=> Fumarate + L-Arginine (R01086, EC 4.3.2.1). Catalysed by argininosuccinate lyase: asl (107084163).
Step 5: L-Arginine => L-Ornithine + Urea. L-Arginine + H2O <=> L-Ornithine + Urea (R00551, EC 3.5.3.1). Catalysed by arginase: arg1 (107082923), arg2 (107094461).

Ornithine-ammonia cycle (module M00978, partly present)
Step 1: Ammonia => L-Glutamine. ATP + L-Glutamate + Ammonia <=> ADP + Orthophosphate + L-Glutamine (R00253, EC 6.3.1.2). Catalysed by glutamine synthetase: glula (107083392), glulb (107091548), 107103267.
Step 2: L-Glutamine => Carbamoyl phosphate. 2 ATP + L-Glutamine + HCO3- + H2O <=> 2 ADP + Orthophosphate + L-Glutamate + Carbamoyl phosphate (R00575, EC 6.3.5.5). Catalysed by carbamoyl-phosphate synthase / aspartate carbamoyltransferase / dihydroorotase: cad (107083521).
Step 3: Carbamoyl phosphate => L-Citrulline. Reaction R01398 (otc), as in step 2 of module M00029.
Step 4: L-Citrulline => N-(L-Arginino)succinate. Reaction R01954 (ass1), as in step 3 of module M00029.
Step 5: N-(L-Arginino)succinate => L-Arginine. Reaction R01086 (asl), as in step 4 of module M00029.
Step 6: L-Arginine => CO2 + Ammonia. Reaction R13308. No gene is listed for this step.

Further reactions
  L-Glutamate => N-Acetyl-L-glutamate. Acetyl-CoA + L-Glutamate <=> CoA + N-Acetyl-L-glutamate (R00259, EC 2.3.1.1). Catalysed by N-acetylglutamate synthase: nags (107103847).
  N-Acetylornithine => L-Ornithine. N-Acetylornithine + H2O <=> Acetate + L-Ornithine (R00669, EC 3.5.1.14). Catalysed by aminoacylase: acy1 (107102904).
  L-Glutamate <=> Ammonia. L-Glutamate + NAD+ + H2O <=> 2-Oxoglutarate + Ammonia + NADH + H+ (R00243, EC 1.4.1.3). Catalysed by glutamate dehydrogenase (NAD(P)+): glud1b (107085541), glud1 (107086542), 107092481.
  L-Glutamate <=> Ammonia. L-Glutamate + NADP+ + H2O <=> 2-Oxoglutarate + Ammonia + NADPH + H+ (R00248, EC 1.4.1.3). Catalysed by glutamate dehydrogenase (NAD(P)+): glud1b, glud1, 107092481.
  L-Arginine <=> L-Citrulline. 2 L-Arginine + 4 Oxygen + 3 NADPH + 3 H+ <=> 2 Nitric oxide + 2 L-Citrulline + 3 NADP+ + 4 H2O (R00557, EC 1.14.13.39). Catalysed by nitric-oxide synthase, brain: nos1 (107087335).
  L-Glutamine => Ammonia. L-Glutamine + H2O <=> L-Glutamate + Ammonia (R00256, EC 3.5.1.2, 6.3.5.5). Catalysed by glutaminase: gls (107092285), 107094826, 107103241, gls2b (107103449); carbamoyl-phosphate synthase / aspartate carbamoyltransferase / dihydroorotase: cad.
  2-Oxoglutarate => L-Glutamate. L-Alanine + 2-Oxoglutarate <=> Pyruvate + L-Glutamate (R00258, EC 2.6.1.2). Catalysed by alanine transaminase: gpt (107081709), 107090021, si:ch211-217a12.1 (107092257), 107093319, 107093320.
  2-Oxoglutarate => L-Glutamate. L-Aspartate + 2-Oxoglutarate <=> Oxaloacetate + L-Glutamate (R00355, EC 2.6.1.1). Catalysed by aspartate aminotransferase, cytoplasmic: 107081991, got1 (107091903); aspartate aminotransferase, mitochondrial: got2b (107105077).

Modules complete in this genome
  Urea cycle (M00029)
  Arginine biosynthesis, ornithine => arginine (M00844)
